Siroheme biosynthesis in Catenovulum agarivorans DS-2

Class: Porphyrin-containing compound metabolism. Proteins placed by automatic annotation (unreviewed entries).

Sub-pathway: precorrin-2 from uroporphyrinogen III
Step 1 of 1: uroporphyrinogen-III C-methyltransferase (EC 2.1.1.107); precorrin-2 dehydrogenase (EC 1.3.1.76); sirohydrochlorin ferrochelatase (EC 4.99.1.4). Genes: cysG (DS2_08168, W7QET1)
  uroporphyrinogen III + 2 S-adenosyl-L-methionine = precorrin-2 + 2 S-adenosyl-L-homocysteine + H(+) [RHEA:32459]
  precorrin-2 + NAD(+) = sirohydrochlorin + NADH + 2 H(+) [RHEA:15613]
  siroheme + 2 H(+) = sirohydrochlorin + Fe(2+) [RHEA:24360]

Not placed at a step:
Other members. Genes: DS2_02333 (W7QGC3)
